Pathway: Fatty acid biosynthesis - Moraxella bovoculi
KEGG pathway mbl00061
Organism: Moraxella bovoculi (Prokaryotes > Bacteria > other Gammaproteobacteria > Moraxella)
Genes are placed on KEGG's reference pathway by orthology. The organism may not use every step.
Class: Metabolism > Lipid metabolism

[Fatty acid biosynthesis, elongation (module M00083, complete in this genome)]
1) Acetyl-[acyl-carrier protein] + Malonyl-[acyl-carrier protein] => Acetoacetyl-[acp]. Acetyl-[acyl-carrier protein] + Malonyl-[acyl-carrier protein] <=> Acetoacetyl-[acp] + CO2 + Acyl-carrier protein (R04355, EC 2.3.1.179, 2.3.1.41). Catalysed by 3-oxoacyl-[acyl-carrier-protein] synthase I: AAX09_08495; 3-oxoacyl-[acyl-carrier-protein] synthase II: AAX09_00075.
2) Acetoacetyl-[acp] <=> (3R)-3-Hydroxybutanoyl-[acyl-carrier protein]. (3R)-3-Hydroxybutanoyl-[acyl-carrier protein] + NADP+ <=> Acetoacetyl-[acp] + NADPH + H+ (R04533, EC 1.1.1.100). Catalysed by 3-oxoacyl-[acyl-carrier protein] reductase: fabG (AAX09_08080), fabG (AAX09_03260).
3) (3R)-3-Hydroxybutanoyl-[acyl-carrier protein] <=> But-2-enoyl-[acyl-carrier protein]. (3R)-3-Hydroxybutanoyl-[acyl-carrier protein] <=> But-2-enoyl-[acyl-carrier protein] + H2O (R04428, EC 4.2.1.59). Catalysed by 3-hydroxyacyl-[acyl-carrier-protein] dehydratase: AAX09_03515.
4) But-2-enoyl-[acyl-carrier protein] <=> Butyryl-[acp]. Butyryl-[acp] + NAD+ <=> But-2-enoyl-[acyl-carrier protein] + NADH + H+ (R04429, EC 1.3.1.9). Catalysed by enoyl-[acyl-carrier protein] reductase I: AAX09_03420. Alternatively: Butyryl-[acp] + NADP+ <=> But-2-enoyl-[acyl-carrier protein] + NADPH + H+ (R04430, EC 1.3.1.10). Catalysed by enoyl-[acyl-carrier protein] reductase I: AAX09_03420.
5) Butyryl-[acp] + Malonyl-[acyl-carrier protein] => 3-Oxohexanoyl-[acp]. Butyryl-[acp] + Malonyl-[acyl-carrier protein] <=> 3-Oxohexanoyl-[acp] + CO2 + Acyl-carrier protein (R04952, EC 2.3.1.179, 2.3.1.41). Catalysed by 3-oxoacyl-[acyl-carrier-protein] synthase I: AAX09_08495; 3-oxoacyl-[acyl-carrier-protein] synthase II: AAX09_00075.
6) 3-Oxohexanoyl-[acp] <=> (3R)-3-Hydroxyhexanoyl-[acyl-carrier protein]. (3R)-3-Hydroxyhexanoyl-[acyl-carrier protein] + NADP+ <=> 3-Oxohexanoyl-[acp] + NADPH + H+ (R04953, EC 1.1.1.100). Catalysed by 3-oxoacyl-[acyl-carrier protein] reductase: fabG.
7) (3R)-3-Hydroxyhexanoyl-[acyl-carrier protein] <=> trans-Hex-2-enoyl-[acp]. (3R)-3-Hydroxyhexanoyl-[acyl-carrier protein] <=> trans-Hex-2-enoyl-[acp] + H2O (R04954, EC 4.2.1.59). Catalysed by 3-hydroxyacyl-[acyl-carrier-protein] dehydratase: AAX09_03515.
8) trans-Hex-2-enoyl-[acp] <=> Hexanoyl-[acp]. Hexanoyl-[acp] + NAD+ <=> trans-Hex-2-enoyl-[acp] + NADH + H+ (R04955, EC 1.3.1.9). Catalysed by enoyl-[acyl-carrier protein] reductase I: AAX09_03420. Alternatively: Hexanoyl-[acp] + NADP+ <=> trans-Hex-2-enoyl-[acp] + NADPH + H+ (R04956, EC 1.3.1.10). Catalysed by enoyl-[acyl-carrier protein] reductase I: AAX09_03420.
9) Hexanoyl-[acp] + Malonyl-[acyl-carrier protein] => 3-Oxooctanoyl-[acp]. Hexanoyl-[acp] + Malonyl-[acyl-carrier protein] <=> 3-Oxooctanoyl-[acp] + CO2 + Acyl-carrier protein (R04957, EC 2.3.1.179, 2.3.1.41). Catalysed by 3-oxoacyl-[acyl-carrier-protein] synthase I: AAX09_08495; 3-oxoacyl-[acyl-carrier-protein] synthase II: AAX09_00075.
10) 3-Oxooctanoyl-[acp] <=> (3R)-3-Hydroxyoctanoyl-[acyl-carrier protein]. (3R)-3-Hydroxyoctanoyl-[acyl-carrier protein] + NADP+ <=> 3-Oxooctanoyl-[acp] + NADPH + H+ (R04536, EC 1.1.1.100). Catalysed by 3-oxoacyl-[acyl-carrier protein] reductase: fabG.
11) (3R)-3-Hydroxyoctanoyl-[acyl-carrier protein] <=> trans-Oct-2-enoyl-[acp]. (3R)-3-Hydroxyoctanoyl-[acyl-carrier protein] <=> trans-Oct-2-enoyl-[acp] + H2O (R04537, EC 4.2.1.59). Catalysed by 3-hydroxyacyl-[acyl-carrier-protein] dehydratase: AAX09_03515.
12) trans-Oct-2-enoyl-[acp] <=> Octanoyl-[acp]. Octanoyl-[acp] + NAD+ <=> trans-Oct-2-enoyl-[acp] + NADH + H+ (R04958, EC 1.3.1.9). Catalysed by enoyl-[acyl-carrier protein] reductase I: AAX09_03420. Alternatively: Octanoyl-[acp] + NADP+ <=> trans-Oct-2-enoyl-[acp] + NADPH + H+ (R04959, EC 1.3.1.10). Catalysed by enoyl-[acyl-carrier protein] reductase I: AAX09_03420.
13) Octanoyl-[acp] + Malonyl-[acyl-carrier protein] => 3-Oxodecanoyl-[acp]. Octanoyl-[acp] + Malonyl-[acyl-carrier protein] <=> 3-Oxodecanoyl-[acp] + CO2 + Acyl-carrier protein (R04960, EC 2.3.1.179, 2.3.1.41). Catalysed by 3-oxoacyl-[acyl-carrier-protein] synthase I: AAX09_08495; 3-oxoacyl-[acyl-carrier-protein] synthase II: AAX09_00075.
14) 3-Oxodecanoyl-[acp] <=> (3R)-3-Hydroxydecanoyl-[acyl-carrier protein]. (3R)-3-Hydroxydecanoyl-[acyl-carrier protein] + NADP+ <=> 3-Oxodecanoyl-[acp] + NADPH (R04534, EC 1.1.1.100). Catalysed by 3-oxoacyl-[acyl-carrier protein] reductase: fabG.
15) (3R)-3-Hydroxydecanoyl-[acyl-carrier protein] <=> trans-Dec-2-enoyl-[acp]. (3R)-3-Hydroxydecanoyl-[acyl-carrier protein] <=> trans-Dec-2-enoyl-[acp] + H2O (R04535, EC 4.2.1.59). Catalysed by 3-hydroxyacyl-[acyl-carrier-protein] dehydratase: AAX09_03515.
16) trans-Dec-2-enoyl-[acp] <=> Decanoyl-[acp]. Decanoyl-[acp] + NAD+ <=> trans-Dec-2-enoyl-[acp] + NADH + H+ (R04961, EC 1.3.1.9). Catalysed by enoyl-[acyl-carrier protein] reductase I: AAX09_03420. Alternatively: Decanoyl-[acp] + NADP+ <=> trans-Dec-2-enoyl-[acp] + NADPH + H+ (R04962, EC 1.3.1.10). Catalysed by enoyl-[acyl-carrier protein] reductase I: AAX09_03420.
17) Decanoyl-[acp] + Malonyl-[acyl-carrier protein] => 3-Oxododecanoyl-[acp]. Decanoyl-[acp] + Malonyl-[acyl-carrier protein] <=> 3-Oxododecanoyl-[acp] + CO2 + Acyl-carrier protein (R04963, EC 2.3.1.179, 2.3.1.41). Catalysed by 3-oxoacyl-[acyl-carrier-protein] synthase I: AAX09_08495; 3-oxoacyl-[acyl-carrier-protein] synthase II: AAX09_00075.
18) 3-Oxododecanoyl-[acp] <=> (3R)-3-Hydroxydodecanoyl-[acyl-carrier protein]. (3R)-3-Hydroxydodecanoyl-[acyl-carrier protein] + NADP+ <=> 3-Oxododecanoyl-[acp] + NADPH + H+ (R04964, EC 1.1.1.100). Catalysed by 3-oxoacyl-[acyl-carrier protein] reductase: fabG.
19) (3R)-3-Hydroxydodecanoyl-[acyl-carrier protein] <=> trans-Dodec-2-enoyl-[acp]. (3R)-3-Hydroxydodecanoyl-[acyl-carrier protein] <=> trans-Dodec-2-enoyl-[acp] + H2O (R04965, EC 4.2.1.59). Catalysed by 3-hydroxyacyl-[acyl-carrier-protein] dehydratase: AAX09_03515.
20) trans-Dodec-2-enoyl-[acp] <=> Dodecanoyl-[acyl-carrier protein]. Dodecanoyl-[acyl-carrier protein] + NAD+ <=> trans-Dodec-2-enoyl-[acp] + NADH + H+ (R04724, EC 1.3.1.9). Catalysed by enoyl-[acyl-carrier protein] reductase I: AAX09_03420. Alternatively: Dodecanoyl-[acyl-carrier protein] + NADP+ <=> trans-Dodec-2-enoyl-[acp] + NADPH + H+ (R04725, EC 1.3.1.10). Catalysed by enoyl-[acyl-carrier protein] reductase I: AAX09_03420.
21) Dodecanoyl-[acyl-carrier protein] + Malonyl-[acyl-carrier protein] => 3-Oxotetradecanoyl-[acp]. Dodecanoyl-[acyl-carrier protein] + Malonyl-[acyl-carrier protein] <=> 3-Oxotetradecanoyl-[acp] + CO2 + Acyl-carrier protein (R04726, EC 2.3.1.179, 2.3.1.41). Catalysed by 3-oxoacyl-[acyl-carrier-protein] synthase I: AAX09_08495; 3-oxoacyl-[acyl-carrier-protein] synthase II: AAX09_00075.
22) 3-Oxotetradecanoyl-[acp] <=> (3R)-3-Hydroxytetradecanoyl-[acyl-carrier protein]. (3R)-3-Hydroxytetradecanoyl-[acyl-carrier protein] + NADP+ <=> 3-Oxotetradecanoyl-[acp] + NADPH + H+ (R04566, EC 1.1.1.100). Catalysed by 3-oxoacyl-[acyl-carrier protein] reductase: fabG.
23) (3R)-3-Hydroxytetradecanoyl-[acyl-carrier protein] <=> trans-Tetradec-2-enoyl-[acp]. (3R)-3-Hydroxytetradecanoyl-[acyl-carrier protein] <=> trans-Tetradec-2-enoyl-[acp] + H2O (R04568, EC 4.2.1.59). Catalysed by 3-hydroxyacyl-[acyl-carrier-protein] dehydratase: AAX09_03515.
24) trans-Tetradec-2-enoyl-[acp] <=> Tetradecanoyl-[acp]. Tetradecanoyl-[acp] + NAD+ <=> trans-Tetradec-2-enoyl-[acp] + NADH + H+ (R04966, EC 1.3.1.9). Catalysed by enoyl-[acyl-carrier protein] reductase I: AAX09_03420. Alternatively: Tetradecanoyl-[acp] + NADP+ <=> trans-Tetradec-2-enoyl-[acp] + NADPH + H+ (R04967, EC 1.3.1.10). Catalysed by enoyl-[acyl-carrier protein] reductase I: AAX09_03420.
25) Tetradecanoyl-[acp] + Malonyl-[acyl-carrier protein] => 3-Oxohexadecanoyl-[acp]. Tetradecanoyl-[acp] + Malonyl-[acyl-carrier protein] <=> 3-Oxohexadecanoyl-[acp] + CO2 + Acyl-carrier protein (R04968, EC 2.3.1.179, 2.3.1.41). Catalysed by 3-oxoacyl-[acyl-carrier-protein] synthase I: AAX09_08495; 3-oxoacyl-[acyl-carrier-protein] synthase II: AAX09_00075.
26) 3-Oxohexadecanoyl-[acp] <=> (3R)-3-Hydroxypalmitoyl-[acyl-carrier protein]. (3R)-3-Hydroxypalmitoyl-[acyl-carrier protein] + NADP+ <=> 3-Oxohexadecanoyl-[acp] + NADPH + H+ (R04543, EC 1.1.1.100). Catalysed by 3-oxoacyl-[acyl-carrier protein] reductase: fabG.
27) (3R)-3-Hydroxypalmitoyl-[acyl-carrier protein] <=> trans-Hexadec-2-enoyl-[acp]. (3R)-3-Hydroxypalmitoyl-[acyl-carrier protein] <=> trans-Hexadec-2-enoyl-[acp] + H2O (R04544, EC 4.2.1.59). Catalysed by 3-hydroxyacyl-[acyl-carrier-protein] dehydratase: AAX09_03515.
28) trans-Hexadec-2-enoyl-[acp] <=> Hexadecanoyl-[acp]. Hexadecanoyl-[acp] + NAD+ <=> trans-Hexadec-2-enoyl-[acp] + NADH + H+ (R04969, EC 1.3.1.9). Catalysed by enoyl-[acyl-carrier protein] reductase I: AAX09_03420. Alternatively: Hexadecanoyl-[acp] + NADP+ <=> trans-Hexadec-2-enoyl-[acp] + NADPH + H+ (R04970, EC 1.3.1.10). Catalysed by enoyl-[acyl-carrier protein] reductase I: AAX09_03420.

[Fatty acid biosynthesis, initiation (module M00082, partly present)]
1) Acetyl-CoA <=> Malonyl-CoA. ATP + Acetyl-CoA + HCO3- <=> ADP + Orthophosphate + Malonyl-CoA (R00742, EC 6.4.1.2). Catalysed by acetyl-CoA carboxylase, biotin carboxylase subunit: AAX09_02105, AAX09_04635; acetyl-CoA carboxylase carboxyl transferase subunit alpha: AAX09_00985; acetyl-CoA carboxylase carboxyl transferase subunit beta: AAX09_06725; acetyl-CoA carboxylase biotin carboxyl carrier protein: AAX09_02080, AAX09_02110, AAX09_10035, AAX09_04640.
2) Malonyl-CoA => Malonyl-[acyl-carrier protein]. Malonyl-CoA + Acyl-carrier protein <=> CoA + Malonyl-[acyl-carrier protein] (R01626, EC 2.3.1.39). Catalysed by [acyl-carrier-protein] S-malonyltransferase: AAX09_08085.
3) From the substrate of step 1: Acetyl-CoA => Acetyl-[acyl-carrier protein]. Reaction R01624. No gene is listed for this step.
4) Acetyl-[acyl-carrier protein] + Malonyl-[acyl-carrier protein] => Acetoacetyl-[acp]. Reaction R04355 (AAX09_08495, AAX09_00075), as in step 1 of module M00083.

[Further reactions]
Hexadecanoic acid => Palmitoyl-CoA. ATP + Hexadecanoic acid + CoA <=> AMP + Palmitoyl-CoA + Diphosphate (R01280, EC 6.2.1.3). Catalysed by long-chain-fatty-acid---CoA ligase: AAX09_07060, AAX09_07065.
Acyl-[acyl-carrier protein] + Malonyl-[acyl-carrier protein] => 3-Oxoacyl-[acyl-carrier protein]. Acyl-[acyl-carrier protein] + Malonyl-[acyl-carrier protein] <=> 3-Oxoacyl-[acyl-carrier protein] + CO2 + Acyl-carrier protein (R02768, EC 2.3.1.179, 2.3.1.41). Catalysed by 3-oxoacyl-[acyl-carrier-protein] synthase I: AAX09_08495; 3-oxoacyl-[acyl-carrier-protein] synthase II: AAX09_00075.
3-Oxoacyl-[acyl-carrier protein] <=> (3R)-3-Hydroxyacyl-[acyl-carrier protein]. (3R)-3-Hydroxyacyl-[acyl-carrier protein] + NADP+ <=> 3-Oxoacyl-[acyl-carrier protein] + NADPH + H+ (R02767, EC 1.1.1.100). Catalysed by 3-oxoacyl-[acyl-carrier protein] reductase: fabG.
(3R)-3-Hydroxyacyl-[acyl-carrier protein] <=> trans-2,3-Dehydroacyl-[acyl-carrier protein]. (3R)-3-Hydroxyacyl-[acyl-carrier protein] <=> trans-2,3-Dehydroacyl-[acyl-carrier protein] + H2O (R10208, EC 4.2.1.59). Catalysed by 3-hydroxyacyl-[acyl-carrier-protein] dehydratase: AAX09_03515.
trans-2,3-Dehydroacyl-[acyl-carrier protein] <=> Acyl-[acyl-carrier protein]. Acyl-[acyl-carrier protein] + NAD+ <=> trans-2,3-Dehydroacyl-[acyl-carrier protein] + NADH + H+ (R01403, EC 1.3.1.9). Catalysed by enoyl-[acyl-carrier protein] reductase I: AAX09_03420.
trans-2,3-Dehydroacyl-[acyl-carrier protein] <=> Acyl-[acyl-carrier protein]. Acyl-[acyl-carrier protein] + NADP+ <=> trans-2,3-Dehydroacyl-[acyl-carrier protein] + NADPH + H+ (R01404, EC 1.3.1.10). Catalysed by enoyl-[acyl-carrier protein] reductase I: AAX09_03420.
Hexadecanoyl-[acp] + Malonyl-[acyl-carrier protein] => 3-Oxostearoyl-[acp]. Hexadecanoyl-[acp] + Malonyl-[acyl-carrier protein] <=> 3-Oxostearoyl-[acp] + Acyl-carrier protein + CO2 (R07762, EC 2.3.1.179, 2.3.1.41). Catalysed by 3-oxoacyl-[acyl-carrier-protein] synthase I: AAX09_08495; 3-oxoacyl-[acyl-carrier-protein] synthase II: AAX09_00075.
3-Oxostearoyl-[acp] <=> (3R)-3-Hydroxyoctadecanoyl-[acyl-carrier protein]. 3-Oxostearoyl-[acp] + NADPH + H+ <=> (3R)-3-Hydroxyoctadecanoyl-[acyl-carrier protein] + NADP+ (R07763, EC 1.1.1.100). Catalysed by 3-oxoacyl-[acyl-carrier protein] reductase: fabG.
(3R)-3-Hydroxyoctadecanoyl-[acyl-carrier protein] <=> (2E)-Octadecenoyl-[acp]. (3R)-3-Hydroxyoctadecanoyl-[acyl-carrier protein] <=> (2E)-Octadecenoyl-[acp] + H2O (R07764, EC 2.3.1.-, 4.2.1.-). Catalysed by 3-hydroxyacyl-[acyl-carrier-protein] dehydratase: AAX09_03515.
(2E)-Octadecenoyl-[acp] <=> Octadecanoyl-[acyl-carrier protein]. (2E)-Octadecenoyl-[acp] + NADH + H+ <=> Octadecanoyl-[acyl-carrier protein] + NAD+ (R07765, EC 1.3.1.9). Catalysed by enoyl-[acyl-carrier protein] reductase I: AAX09_03420.
Long-chain fatty acid => Long-chain acyl-CoA. ATP + Long-chain fatty acid + CoA <=> AMP + Diphosphate + Long-chain acyl-CoA (R00390, EC 6.2.1.3). Catalysed by long-chain-fatty-acid---CoA ligase: AAX09_07060, AAX09_07065.

[Other genes on the map]
AAX09_08075: acyl carrier protein [K02078]

[Modules complete in this genome]
beta-Oxidation, acyl-CoA synthesis (M00086)
Fatty acid biosynthesis, elongation (M00083)
